Threonine and Lysine Metabolism in Fervidobacterium changbaicum DSM 17883
Subsystem of EMBL GEMs Fervidobacterium changbaicum DSM 17883, a genome-scale metabolic model of Fervidobacterium changbaicum DSM 17883. It holds 12 reactions and 10 genes.
The model file names no subsystems; reactions are grouped by the subsystem or pathway that their identifiers have in BiGG, VMH, KEGG or MetaCyc, so a group may be only a fragment of its pathway.

reaction | equation | compartment | EC | gene rule | PMID
ASPK: Aspartate kinase | L-Aspartate + ATP <-> 4-Phospho-L-aspartate + ADP | cytosol | 2.7.2.4 | WP_033191322.1 or WP_033192196.1 | -
ASAD: Aspartate-semialdehyde dehydrogenase | L-Aspartate 4-semialdehyde + Nicotinamide adenine dinucleotide phosphate + Phosphate <-> 4-Phospho-L-aspartate + H+ + Nicotinamide adenine dinucleotide phosphate - reduced | cytosol | 1.2.1.11 | WP_033191324.1 | -
HSDy: Homoserine dehydrogenase (NADPH) | L-Homoserine + Nicotinamide adenine dinucleotide phosphate <-> L-Aspartate 4-semialdehyde + H+ + Nicotinamide adenine dinucleotide phosphate - reduced | cytosol | 1.1.1.3 | - | -
DHDPS: Dihydrodipicolinate synthase | L-Aspartate 4-semialdehyde + Pyruvate -> 2,3-Dihydrodipicolinate + H+ + 2 H2O | cytosol | - | WP_090222832.1 | -
DHDPRy: Dihydrodipicolinate reductase (NADPH) | 2,3-Dihydrodipicolinate + H+ + Nicotinamide adenine dinucleotide phosphate - reduced -> Nicotinamide adenine dinucleotide phosphate + 2,3,4,5-Tetrahydrodipicolinate | cytosol | 1.3.1.26 | WP_033191643.1 | -
THDPS: Tetrahydrodipicolinate succinylase | H2O + Succinyl-CoA + 2,3,4,5-Tetrahydrodipicolinate -> Coenzyme A + N-Succinyl-2-L-amino-6-oxoheptanedioate | cytosol | 2.3.1.117 | - | -
SDPTA: Succinyldiaminopimelate transaminase | 2-Oxoglutarate + N-Succinyl-LL-2,6-diaminoheptanedioate <-> L-Glutamate + N-Succinyl-2-L-amino-6-oxoheptanedioate | cytosol | 2.6.1.17 | WP_033191321.1 | -
HSK: Homoserine kinase | ATP + L-Homoserine -> ADP + H+ + O-Phospho-L-homoserine | cytosol | 2.7.1.39 | - | -
THRS: Threonine synthase | H2O + O-Phospho-L-homoserine -> Phosphate + L-Threonine | cytosol | 4.2.3.1 | WP_033191641.1 | -
SDPDS: Succinyl-diaminopimelate desuccinylase | H2O + N-Succinyl-LL-2,6-diaminoheptanedioate -> LL-2,6-Diaminoheptanedioate + Succinate | cytosol | 3.5.1.18 | WP_090222696.1 | -
DAPE: Diaminopimelate epimerase | LL-2,6-Diaminoheptanedioate <-> Meso-2,6-Diaminoheptanedioate | cytosol | 5.1.1.7 | WP_052107096.1 | -
DAPDC: Diaminopimelate decarboxylase | Meso-2,6-Diaminoheptanedioate + H+ -> CO2 + L-Lysine | cytosol | 4.1.1.20 | WP_090222304.1 | -

Genes: WP_033191324.1, WP_033191322.1, WP_033192196.1, WP_090222304.1, WP_052107096.1, WP_033191643.1, WP_090222832.1, WP_090222696.1, WP_033191321.1, WP_033191641.1